Glycolysis / Gluconeogenesis in Thalassolituus oleivorans MIL 1
Subsystem of EMBL GEMs Thalassolituus oleivorans MIL 1, a genome-scale metabolic model of Thalassolituus oleivorans MIL 1. It holds 15 reactions and 16 genes.
The model file names no subsystems; reactions are grouped by the subsystem or pathway that their identifiers have in BiGG, VMH, KEGG or MetaCyc, so a group may be only a fragment of its pathway.

1. Alcohol dehydrogenase (ethanol, NADP) (ALCD2y), EC 1.1.1.1, 1.1.1.184, 1.1.1.2
   Ethanol + NADP+ <-> Acetaldehyde + H+ + NADPH  (cytosol)
   Genes: WP_015488403.1

2. Enolase (ENO), EC 4.2.1.11
   D-Glycerate 2-phosphate <-> H2O + Phosphoenolpyruvate  (cytosol)
   Genes: WP_015488182.1

3. Fructose-bisphosphate aldolase (FBA), EC 4.1.2.13
   D-Fructose 1,6-bisphosphate <-> Dihydroxyacetone phosphate + Glyceraldehyde 3-phosphate  (cytosol)
   Genes: WP_015488366.1

4. Triose-phosphate isomerase (TPI), EC 5.3.1.1
   Dihydroxyacetone phosphate <-> Glyceraldehyde 3-phosphate  (cytosol)
   Genes: WP_015487833.1

5. Fructose 6-phosphate aldolase (F6PA), EC 4.1.2
   D-Fructose 6-phosphate <-> Dihydroxyacetone + Glyceraldehyde 3-phosphate  (cytosol)

6. Glyceraldehyde-3-phosphate dehydrogenase (GAPD), EC 1.2.1.59
   Glyceraldehyde 3-phosphate + NAD+ + Phosphate <-> 3-Phospho-D-glyceroyl phosphate + H+ + NADH  (cytosol)
   Genes: WP_015487206.1

7. Phosphoglycerate kinase (PGK), EC 2.7.2.3
   3-Phospho-D-glycerate + ATP <-> 3-Phospho-D-glyceroyl phosphate + ADP  (cytosol)
   Genes: WP_015488367.1

8. Fructose-bisphosphatase (FBP), EC 3.1.3.11
   D-Fructose 1,6-bisphosphate + H2O -> D-Fructose 6-phosphate + Phosphate  (cytosol)
   Genes: WP_015485842.1

9. Glucose-6-phosphate isomerase (PGI), EC 5.3.1.9
   D-Glucose 6-phosphate <-> D-Fructose 6-phosphate  (cytosol)
   Genes: WP_015488112.1

10. Glycogen phosphorylase (GLCP)
   Glycogen + Phosphate -> D-Glucose 1-phosphate  (cytosol)
   Genes: WP_015486879.1

11. Pyruvate dehydrogenase (PDH), EC 2.3.1.12
   CoA + NAD+ + Pyruvate -> Acetyl-CoA + CO2 + NADH  (cytosol)
   Genes: WP_015485881.1 and WP_015485882.1 and WP_015486654.1

12. Phosphoglycerate mutase (PGM), EC 5.4.2.12
   D-Glycerate 2-phosphate <-> 3-Phospho-D-glycerate  (cytosol)
   Genes: WP_015486684.1 or WP_015488084.1

13. Phosphoenolpyruvate synthase (PPS), EC 2.7.9.2
   ATP + H2O + Pyruvate -> AMP + 2 H+ + Phosphoenolpyruvate + Phosphate  (cytosol)
   Genes: WP_015486785.1

14. Glucose-6-phosphate phosphatase (G6PP), EC 3.1.3.9
   D-Glucose 6-phosphate + H2O -> D-Glucose + Phosphate  (cytosol)
   Genes: WP_015487236.1

15. Hexokinase (D-glucose:ATP) (HEX1), EC 2.7.1.2
   ATP + D-Glucose -> ADP + D-Glucose 6-phosphate + H+  (cytosol)